Organism: Populus trichocarpa
Source: PoplarCyc Gramene table (computationally predicted pathway/genome database)

Steps:
1. choline + ATP => H+ + phosphocholine + ADP (EC 2.7.1.32)
   enzyme: choline kinase, encoded by GDPS-47518
2. H+ + phosphocholine + CTP => CDP-choline + diphosphate (EC 2.7.7.15)
   enzyme: choline-phosphate cytidylyltransferase, encoded by GDPS-52741, GDPS-53091, GDPS-50443, GDPS-46821
3. a 1,2-diacyl-sn-glycerol + CDP-choline => a phosphatidylcholine + CMP + H+ (EC 2.7.8.2)
   enzyme: diacylglycerol cholinephosphotransferase, encoded by GDPS-52351, GDPS-46820

Genes (7): GDPS-47518, GDPS-52741, GDPS-53091, GDPS-50443, GDPS-46821, GDPS-52351, GDPS-46820

The pathway described above is: phosphatidylcholine biosynthesis I

Identifier: PWY3O-450
Synonyms: CDP-choline pathway; Kennedy pathway
Pathway class: Phosphatidylcholine Biosynthesis
Evidence in the reference record: author statement, computational
References: PMID 16807089

Summary (from the reference record of this pathway):
General Background Phosphatidylcholine is one of the major constituents of membrane phospholipids in eukaryotes (see phospholipid biosynthesis II). It is also present in the membranes of some bacteria. The phosphatidylcholine biosynthetic pathways vary among different organisms. At least four alternative routes have been reported in plants (see 1-4 below, [PMID 16666397, 16666464, 11115895, 7998981, 15147879]). Additional routes were reported in animals and yeast (see 1 and 5 below, [PMID 438165, 16246068] and reviewed in [PMID 18204095, 17010666]) and bacteria (see 1, 5 and 6 below, [PMID 10858449, 14756787] and reviewed in [PMID 14663079, 20656373]). 1) The first pathway (depicted here) is a branch of the Kennedy pathway for the de novo biosynthesis of phosphatidylethanolamine (a phosphatidylethanolamine) and phosphatidylcholine (a phosphatidylcholine) in eukaryotes (reviewed in [PMID 20503434]) (see also phosphatidylethanolamine biosynthesis II). 2) The second pathway (phosphatidylcholine biosynthesis II) depends on three consecutive N-methylation steps that are carried out on phospho-bases, phosphoethanolamine, phospho-N-methylethanolamine, and phospho-N-dimethylethanolamine. 3) The third pathway (phosphatidylcholine biosynthesis III) depends on an initial N-methylation with phospho-base phosphoethanolamine, and followed by two downstream N-methylations on phosphatidyl-bases, phosphatidyl-N-methylethanolamine and phosphatidyl-N-dimethylethanolamine. In plants, phosphatidyl-N-methylethanolamine is believed to be derived from CDP-methylethanolamine, whereas in animals, it is a direct methylation product from phosphatidylethanolamine [PMID 438165]. 4) The fourth pathway (phosphatidylcholine biosynthesis IV) depends on two N-methylations with phospho-base phosphoethanolamine and phospho-N-methylethanolamine, followed by a downstream N-methylation on phosphatidyl-base phosphatidyl-N-dimethylethanolamine. 5) The fifth pathway (phosphatidylcholine biosynthesis V) depends on the direct conversion of the phosphatidyl-base phosphatidylethanolamine to phosphatidylcholine by successive methylations. 6) The sixth pathway (phosphatidylcholine biosynthesis VI) involves a one-step direct condensation of choline with CDP-diacylglycerol to form phosphatidylcholine by the bacterial enzyme phosphatidylcholine synthase (EC 2.7.8.24). About This Pathway This pathway depends on choline kinase and on the availability of choline. Animals obtain choline, an essential nutrient, primarily from the diet. They can also produce choline by conversion of phosphatidylethanolamine to phosphatidylcholine (see 5 above) followed by catabolism of phosphatidylcholine to choline (see pathway phospholipases) (reviewed in [PMID 18204095]). The yeast Saccharomyces cerevisiae also utilizes the pathway shown here, although the methylation pathway shown in phosphatidylcholine biosynthesis V is its primary pathway. In the pathway shown here, either exogenous choline is taken up by active transport, or endogenous choline can be obtained from phosphatidylcholine turnover (reviewed in [PMID 17010666, 16246068]). It is generally accepted that plants produce phosphatidylcholine via a mixed CDP-choline and methylation pathway (in [PMID 15147879]) (see pathway superpathway of phosphatidylcholine biosynthesis). Choline kinase activity has been reported from a number of plants such as Arabidopsis [PMID 15147879], soybean [PMID 8934624] and castor bean [PMID 2925673]. In Arabidopsis, this pathway is significant when the plants are under salt stress [PMID 2925673]. In addition, this pathway has been identified in the bacterium Treponema denticola [PMID 14756787].
